L-tryptophan degradation via kynurenine pathway in Phytophthora nicotianae P1569

Class: Amino-acid degradation. Proteins placed by automatic annotation (unreviewed entries).

Sub-pathway: L-kynurenine from L-tryptophan
Step 2 of 2: arylformamidase (EC 3.5.1.9). Genes: F443_07896 (V9F908)
  N-formyl-L-kynurenine + H2O = L-kynurenine + formate + H(+) [RHEA:13009]
